Organism: Rhodopseudomonas palustris CGA009, genome GCF_000195775.2 (Alphaproteobacteria); 4 of 7 orthologous groups of one pathway present.

- Dcd, dCTP deaminase (COG0717; EC 3.5.4.13): TX73_RS24770 (WP_012497877.1, 368 aa)
  dCTP + H2O + H(+) = dUTP + NH4(+)
- Dut, dUTP pyrophosphatase (dUTPase) (COG0756; EC 3.6.1.23): TX73_RS00415 (WP_011155651.1, 152 aa)
  dUTP + H2O = dUMP + diphosphate + H(+)
- ThyA, Thymidylate synthase (COG0207; EC 2.1.1.45): TX73_RS18090 (WP_011159033.1, 264 aa)
  dUMP + (6R)-5,10-methylene-5,6,7,8-tetrahydrofolate = 7,8-dihydrofolate + dTMP
- Tmk, Thymidylate kinase (COG0125; EC 2.7.4.9): TX73_RS14375 (WP_011158326.1, 230 aa)
  dTMP + ATP = dTDP + ADP
Not found in this genome: NrdD (COG1328), Dut2 (COG4508), ThyX (COG1351)

Pathway or system: Thymidylate biosynthesis.
